Pyruvate oxidation in Candidatus Bandiella numerosa

Genome GCF_029981845.1 (Alphaproteobacteria); 3 of 10 orthologous groups present.

- AcoB, Pyruvate/2-oxoglutarate/acetoin dehydrogenase complex, dehydrogenase (E1) component, beta subunit (COG0022; EC 1.2.4.1): N3Z17_RS01065 (WP_282472177.1, 330 aa)
- AceF, Pyruvate/2-oxoglutarate dehydrogenase complex, dihydrolipoamide acyltransferase (E2) component (COG0508; EC 2.3.1.12): N3Z17_RS00445 (WP_282472058.1, 397 aa), N3Z17_RS00515 (WP_282472072.1, 426 aa)
- AcoA, TPP-dependent pyruvate or acetoin dehydrogenase subunit alpha (COG1071; EC 1.2.4.1): N3Z17_RS01055 (WP_282472175.1, 325 aa)
Not found in this genome: PorA (COG0674), PorB (COG1013), PorG (COG1014), PorD (COG1144), PflD (COG1882), AceE (COG2609), PDC1 (COG3961)
